Organism: Comamonas kerstersii. Proteins placed by automatic annotation (unreviewed entries).

Member: anhydro-N-acetylmuramic acid kinase (EC 2.7.1.170). Genes: anmK (AS359_03430, A0A0W7YZF8)
  1,6-anhydro-N-acetyl-beta-muramate + ATP + H2O = N-acetyl-D-muramate 6-phosphate + ADP + H(+) [RHEA:24952]
Member: UDP-N-acetylmuramate L-alanyl-gamma-D-glutamyl-meso-2,6-diaminoheptanedioate ligase (EC 6.3.2.45). Genes: mpl (AS359_13060, A0A0W7YX63)
  UDP-N-acetyl-alpha-D-muramate + L-alanyl-gamma-D-glutamyl-meso-2,6-diaminopimelate + ATP = UDP-N-acetyl-alpha-D-muramoyl-L-alanyl-gamma-D-glutamyl-meso-2,6-diaminopimelate + ADP + phosphate + H(+) [RHEA:29563]
Other members. Genes: nagZ (AS359_13240, A0A0W7YXM0)

Pathway: peptidoglycan recycling (cell wall biogenesis) in Comamonas kerstersii.
